UDP-alpha-D-xylose biosynthesis in Phyllobacterium endophyticum

Class: Nucleotide-sugar biosynthesis. Proteins placed by automatic annotation (unreviewed entries).

Other members. Genes: CU100_20270 (A0A2P7APW2), CU100_16535 (A0A2P7ARQ6)
